# KEGG_60S_RIBOSOME_SUBUNIT_BIOGENESIS_PROTEIN_NIP7

Organism: Populus trichocarpa
Source: PlantGSEA

60S ribosome subunit biogenesis protein NIP7

Genes (2):
Potri.008G209600, Potri.010G024400
